Organism: Cystobacter fuscus DSM 52655, genome GCF_002305875.1 (Myxococcota); 11 of 12 orthologous groups of one pathway present.

- MetL1, Aspartate kinase (COG0527; EC 2.7.2.4): CYFUS_RS15980 (WP_095986007.1, 361 aa), CYFUS_RS21815 (WP_095986977.1, 409 aa), CYFUS_RS23215 (WP_095987216.1, 833 aa), CYFUS_RS32430 (WP_095988739.1, 270 aa), CYFUS_RS33580 (WP_095988940.1, 397 aa), CYFUS_RS36355 (WP_095989387.1, 439 aa)
- Asd, Aspartate-semialdehyde dehydrogenase (COG0136; EC 1.2.1.11): CYFUS_RS14395 (WP_095985746.1, 342 aa), CYFUS_RS15975 (WP_095986006.1, 351 aa), CYFUS_RS31920 (WP_095988654.1, 362 aa)
- DapA, 4-hydroxy-tetrahydrodipicolinate synthase (COG0329; EC 4.3.3.7): CYFUS_RS22555 (WP_095987105.1, 304 aa), CYFUS_RS33905 (WP_095988993.1, 300 aa), CYFUS_RS41760 (WP_095990278.1, 295 aa)
- DapB, 4-hydroxy-tetrahydrodipicolinate reductase (COG0289; EC 1.17.1.8): CYFUS_RS41755 (WP_095990277.1, 261 aa)
- DapD, Tetrahydrodipicolinate N-succinyltransferase (COG2171; EC 2.3.1.117): CYFUS_RS47385 (WP_198316378.1, 274 aa)
- AbgB, N-acetyldiaminopimelate deacetylase (COG1473; EC 3.5.1.47): CYFUS_RS05005 (WP_232537378.1, 446 aa)
- DapF, Diaminopimelate epimerase (COG0253; EC 5.1.1.7): CYFUS_RS34820 (WP_095989143.1, 283 aa)
- LysA, Diaminopimelate decarboxylase (COG0019; EC 4.1.1.20): CYFUS_RS41765 (WP_095990279.1, 413 aa)
- ARO8, 2-aminoadipate aminotransferase (COG1167; EC 2.6.1.39): CYFUS_RS00800 (WP_095983465.1, 210 aa), CYFUS_RS05195 (WP_095984218.1, 431 aa), CYFUS_RS05610 (WP_095984291.1, 403 aa), CYFUS_RS07735 (WP_095991864.1, 478 aa), CYFUS_RS11400 (WP_095985251.1, 157 aa), CYFUS_RS14725 (WP_095985805.1, 434 aa), CYFUS_RS29700 (WP_095988296.1, 489 aa), CYFUS_RS33915 (WP_095988995.1, 488 aa), CYFUS_RS49780 (WP_232537268.1, 465 aa)
- LysX, LysW-2-aminoadipate ligase (COG0189; EC 6.3.2.43): CYFUS_RS00185 (WP_095983353.1, 319 aa), CYFUS_RS03155 (WP_095983874.1, 343 aa), CYFUS_RS05600 (WP_095984289.1, 292 aa), CYFUS_RS11085 (WP_095985194.1, 336 aa), CYFUS_RS11090 (WP_095985195.1, 333 aa), CYFUS_RS12885 (WP_095985485.1, 374 aa), CYFUS_RS14520 (WP_095985770.1, 328 aa), CYFUS_RS26940 (WP_095987841.1, 311 aa), CYFUS_RS28045 (WP_157758699.1, 364 aa), CYFUS_RS31870 (WP_095988644.1, 317 aa)
- Lys2b, 2-aminoadipate reductase (COG3320; EC 1.2.1.31): CYFUS_RS11220 (WP_095985217.1, 1469 aa), CYFUS_RS14860 (WP_095985827.1, 482 aa), CYFUS_RS31580 (WP_095988600.1, 1527 aa), CYFUS_RS32565 (WP_198316216.1, 393 aa), CYFUS_RS37325 (WP_095989537.1, 1455 aa)
Not found in this genome: Saccharopine reductase (COG1748)

Pathway or system: Lysine biosynthesis.
